# Arginine and proline metabolism - Zeus faber (John dory)
KEGG pathway zfa00330
Organism: Zeus faber (John dory) (Eukaryotes > Animals > Fishes > Zeiformes)
Projected from a reference pathway through KEGG orthologs, so not all of it need apply to this organism.
Only part of this genome's gene assignments is listed here.
Class: Metabolism > Amino acid metabolism

[Creatine pathway (module M00047, complete in this genome)]
1. L-Arginine <=> Guanidinoacetate. L-Arginine + Glycine <=> L-Ornithine + Guanidinoacetate (R00565, EC 2.1.4.1). Catalysed by glycine amidinotransferase: LOC307227647 (307227647), LOC307227740 (307227740), LOC307227876 (307227876).
2. Guanidinoacetate => Creatine. S-Adenosyl-L-methionine + Guanidinoacetate <=> S-Adenosyl-L-homocysteine + Creatine (R01883, EC 2.1.1.2). Catalysed by guanidinoacetate N-methyltransferase: gamt (307229759).
3. Creatine => Phosphocreatine. ATP + Creatine <=> ADP + Phosphocreatine (R01881, EC 2.7.3.2). Catalysed by creatine kinase: LOC307231498 (307231498), ckmt2b (307232703), LOC307234627 (307234627), LOC307237731 (307237731), ckba (307239116), ckmt2a (307243319), LOC307246814 (307246814), LOC307247192 (307247192), LOC307248084 (307248084).
4. Phosphocreatine => Creatinine. Phosphocreatine <=> Creatinine + Orthophosphate (R07420). Non-enzymatic.

[Further reactions]
* N4-Acetylaminobutanal => 4-Acetamidobutanoate. N4-Acetylaminobutanal + NAD+ + H2O <=> 4-Acetamidobutanoate + NADH + H+ (R05050, EC 1.2.1.3). Catalysed by aldehyde dehydrogenase family 9 member A1: aldh9a1a.1 (307231209), aldh9a1b (307237598).
* L-Arginine => N(omega)-Hydroxyarginine. L-Arginine + Oxygen + NADPH + H+ <=> N(omega)-Hydroxyarginine + NADP+ + H2O (R00558, EC 1.14.13.39). Catalysed by nitric-oxide synthase, brain: nos1 (307233252).
* N(omega)-Hydroxyarginine => Nitric oxide. NADPH + 2 N(omega)-Hydroxyarginine + 2 Oxygen + H+ <=> NADP+ + 2 Nitric oxide + 2 L-Citrulline + 2 H2O (R00111, EC 1.14.13.39). Catalysed by nitric-oxide synthase, brain: nos1.
* 4-Aminobutanoate => 4-Guanidinobutanoate. L-Arginine + 4-Aminobutanoate <=> L-Ornithine + 4-Guanidinobutanoate (R01989, EC 2.1.4.1). Catalysed by glycine amidinotransferase: LOC307227647, LOC307227740, LOC307227876.
* 4-Aminobutyraldehyde => 4-Aminobutanoate. 4-Aminobutyraldehyde + NADP+ + H2O <=> 4-Aminobutanoate + NADPH + H+ (R01986, EC 1.2.1.3). Catalysed by aldehyde dehydrogenase family 9 member A1: aldh9a1a.1, aldh9a1b.
* 4-Aminobutyraldehyde => 4-Aminobutanoate. 4-Aminobutyraldehyde + NAD+ + H2O <=> 4-Aminobutanoate + NADH + H+ (R02549, EC 1.2.1.3). Catalysed by aldehyde dehydrogenase family 9 member A1: aldh9a1a.1, aldh9a1b.

[Modules complete in this genome]
* Creatine pathway (M00047)
